Glyoxylate cycle in Brassica oleracea var. oleracea

Class: Carbohydrate metabolism. Proteins placed by automatic annotation (unreviewed entries).

Sub-pathway: (S)-malate from isocitrate
Step 1 of 2: isocitrate lyase (EC 4.1.3.1). Genes: Bo3g078780 (A0A0D3BCM4), Bo5g098790 (A0A0D3CHG8)
  D-threo-isocitrate = glyoxylate + succinate [RHEA:13245]
Step 2 of 2: malate synthase (EC 2.3.3.9). Genes: Bo2g005280 (A0A0D3AHP3)
  glyoxylate + acetyl-CoA + H2O = (S)-malate + CoA + H(+) [RHEA:18181]

Not placed at a step:
Other members. Genes: Bo1g105670 (A0A0D3ABQ6), Bo6g067140 (A0A0D3CTJ2)
